A KEGG organism pathway
Organism: Halobacillus amylolyticus (Prokaryotes > Bacteria > Bacilli > Halobacillus)
The steps and any description are KEGG's general ones. This genome's genes are matched to them by orthology.

Reaction sequence 1 (genes listed for only part of it)
(1) Acetyl-CoA <=> Malonyl-CoA. ATP + Acetyl-CoA + HCO3- <=> ADP + Orthophosphate + Malonyl-CoA (R00742, EC 6.4.1.2). Catalysed by acetyl-CoA carboxylase, biotin carboxylase subunit: MUO15_03435; acetyl-CoA carboxylase carboxyl transferase subunit alpha: accA (MUO15_20735); acetyl-CoA carboxylase carboxyl transferase subunit beta: accD (MUO15_20730); acetyl-CoA carboxylase biotin carboxyl carrier protein: accB (MUO15_02110), MUO15_03430.
(2) Malonyl-CoA => Malonyl-[acyl-carrier protein]. Malonyl-CoA + Acyl-carrier protein <=> CoA + Malonyl-[acyl-carrier protein] (R01626, EC 2.3.1.39). Catalysed by [acyl-carrier-protein] S-malonyltransferase: fabD (MUO15_04385).
(3) From the substrate of step 1: Acetyl-CoA => Acetyl-[acyl-carrier protein]. Reaction R01624. No gene is listed for this step.
(4) Acetyl-[acyl-carrier protein] + Malonyl-[acyl-carrier protein] => Acetoacetyl-[acp]. Acetyl-[acyl-carrier protein] + Malonyl-[acyl-carrier protein] <=> Acetoacetyl-[acp] + CO2 + Acyl-carrier protein (R04355, EC 2.3.1.179). Catalysed by 3-oxoacyl-[acyl-carrier-protein] synthase II: fabF (MUO15_06525).
* Alternative to steps 3-4: Acetyl-CoA + Malonyl-[acyl-carrier protein] => Acetoacetyl-[acp]. Acetyl-CoA + Malonyl-[acyl-carrier protein] <=> Acetoacetyl-[acp] + CoA + CO2 (R10707, EC 2.3.1.180). Catalysed by 3-oxoacyl-[acyl-carrier-protein] synthase III: MUO15_06530.

Further reactions
* Acetoacetyl-[acp] <=> (3R)-3-Hydroxybutanoyl-[acyl-carrier protein]. (3R)-3-Hydroxybutanoyl-[acyl-carrier protein] + NADP+ <=> Acetoacetyl-[acp] + NADPH + H+ (R04533, EC 1.1.1.100). Catalysed by 3-oxoacyl-[acyl-carrier protein] reductase: MUO15_03830, fabG (MUO15_04380), MUO15_09950, fabG (MUO15_18010), MUO15_18510, MUO15_20650.
* But-2-enoyl-[acyl-carrier protein] <=> Butyryl-[acp]. Butyryl-[acp] + NAD+ <=> But-2-enoyl-[acyl-carrier protein] + NADH + H+ (R04429, EC 1.3.1.9). Catalysed by enoyl-[acyl-carrier protein] reductase I: fabI (MUO15_05895), fabI (MUO15_06370).
* But-2-enoyl-[acyl-carrier protein] <=> Butyryl-[acp]. Butyryl-[acp] + NADP+ <=> But-2-enoyl-[acyl-carrier protein] + NADPH + H+ (R04430, EC 1.3.1.10). Catalysed by enoyl-[acyl-carrier protein] reductase I: fabI.
* Butyryl-[acp] + Malonyl-[acyl-carrier protein] => 3-Oxohexanoyl-[acp]. Butyryl-[acp] + Malonyl-[acyl-carrier protein] <=> 3-Oxohexanoyl-[acp] + CO2 + Acyl-carrier protein (R04952, EC 2.3.1.179). Catalysed by 3-oxoacyl-[acyl-carrier-protein] synthase II: fabF.
* 3-Oxohexanoyl-[acp] <=> (3R)-3-Hydroxyhexanoyl-[acyl-carrier protein]. (3R)-3-Hydroxyhexanoyl-[acyl-carrier protein] + NADP+ <=> 3-Oxohexanoyl-[acp] + NADPH + H+ (R04953, EC 1.1.1.100). Catalysed by 3-oxoacyl-[acyl-carrier protein] reductase: MUO15_03830, fabG, MUO15_09950, MUO15_18510, MUO15_20650.
* trans-Hex-2-enoyl-[acp] <=> Hexanoyl-[acp]. Hexanoyl-[acp] + NAD+ <=> trans-Hex-2-enoyl-[acp] + NADH + H+ (R04955, EC 1.3.1.9). Catalysed by enoyl-[acyl-carrier protein] reductase I: fabI.
* trans-Hex-2-enoyl-[acp] <=> Hexanoyl-[acp]. Hexanoyl-[acp] + NADP+ <=> trans-Hex-2-enoyl-[acp] + NADPH + H+ (R04956, EC 1.3.1.10). Catalysed by enoyl-[acyl-carrier protein] reductase I: fabI.
* Hexanoyl-[acp] + Malonyl-[acyl-carrier protein] => 3-Oxooctanoyl-[acp]. Hexanoyl-[acp] + Malonyl-[acyl-carrier protein] <=> 3-Oxooctanoyl-[acp] + CO2 + Acyl-carrier protein (R04957, EC 2.3.1.179). Catalysed by 3-oxoacyl-[acyl-carrier-protein] synthase II: fabF.
* 3-Oxooctanoyl-[acp] <=> (3R)-3-Hydroxyoctanoyl-[acyl-carrier protein]. (3R)-3-Hydroxyoctanoyl-[acyl-carrier protein] + NADP+ <=> 3-Oxooctanoyl-[acp] + NADPH + H+ (R04536, EC 1.1.1.100). Catalysed by 3-oxoacyl-[acyl-carrier protein] reductase: MUO15_03830, fabG, MUO15_09950, MUO15_18510, MUO15_20650.
* trans-Oct-2-enoyl-[acp] <=> Octanoyl-[acp]. Octanoyl-[acp] + NAD+ <=> trans-Oct-2-enoyl-[acp] + NADH + H+ (R04958, EC 1.3.1.9). Catalysed by enoyl-[acyl-carrier protein] reductase I: fabI.
* trans-Oct-2-enoyl-[acp] <=> Octanoyl-[acp]. Octanoyl-[acp] + NADP+ <=> trans-Oct-2-enoyl-[acp] + NADPH + H+ (R04959, EC 1.3.1.10). Catalysed by enoyl-[acyl-carrier protein] reductase I: fabI.
* Octanoyl-[acp] + Malonyl-[acyl-carrier protein] => 3-Oxodecanoyl-[acp]. Octanoyl-[acp] + Malonyl-[acyl-carrier protein] <=> 3-Oxodecanoyl-[acp] + CO2 + Acyl-carrier protein (R04960, EC 2.3.1.179). Catalysed by 3-oxoacyl-[acyl-carrier-protein] synthase II: fabF.
* 3-Oxodecanoyl-[acp] <=> (3R)-3-Hydroxydecanoyl-[acyl-carrier protein]. (3R)-3-Hydroxydecanoyl-[acyl-carrier protein] + NADP+ <=> 3-Oxodecanoyl-[acp] + NADPH (R04534, EC 1.1.1.100). Catalysed by 3-oxoacyl-[acyl-carrier protein] reductase: MUO15_03830, fabG, MUO15_09950, MUO15_18510, MUO15_20650.
* trans-Dec-2-enoyl-[acp] <=> Decanoyl-[acp]. Decanoyl-[acp] + NAD+ <=> trans-Dec-2-enoyl-[acp] + NADH + H+ (R04961, EC 1.3.1.9). Catalysed by enoyl-[acyl-carrier protein] reductase I: fabI.
* trans-Dec-2-enoyl-[acp] <=> Decanoyl-[acp]. Decanoyl-[acp] + NADP+ <=> trans-Dec-2-enoyl-[acp] + NADPH + H+ (R04962, EC 1.3.1.10). Catalysed by enoyl-[acyl-carrier protein] reductase I: fabI.
* Decanoyl-[acp] + Malonyl-[acyl-carrier protein] => 3-Oxododecanoyl-[acp]. Decanoyl-[acp] + Malonyl-[acyl-carrier protein] <=> 3-Oxododecanoyl-[acp] + CO2 + Acyl-carrier protein (R04963, EC 2.3.1.179). Catalysed by 3-oxoacyl-[acyl-carrier-protein] synthase II: fabF.
* 3-Oxododecanoyl-[acp] <=> (3R)-3-Hydroxydodecanoyl-[acyl-carrier protein]. (3R)-3-Hydroxydodecanoyl-[acyl-carrier protein] + NADP+ <=> 3-Oxododecanoyl-[acp] + NADPH + H+ (R04964, EC 1.1.1.100). Catalysed by 3-oxoacyl-[acyl-carrier protein] reductase: MUO15_03830, fabG, MUO15_09950, MUO15_18510, MUO15_20650.
* trans-Dodec-2-enoyl-[acp] <=> Dodecanoyl-[acyl-carrier protein]. Dodecanoyl-[acyl-carrier protein] + NAD+ <=> trans-Dodec-2-enoyl-[acp] + NADH + H+ (R04724, EC 1.3.1.9). Catalysed by enoyl-[acyl-carrier protein] reductase I: fabI.
* trans-Dodec-2-enoyl-[acp] <=> Dodecanoyl-[acyl-carrier protein]. Dodecanoyl-[acyl-carrier protein] + NADP+ <=> trans-Dodec-2-enoyl-[acp] + NADPH + H+ (R04725, EC 1.3.1.10). Catalysed by enoyl-[acyl-carrier protein] reductase I: fabI.
* Dodecanoyl-[acyl-carrier protein] + Malonyl-[acyl-carrier protein] => 3-Oxotetradecanoyl-[acp]. Dodecanoyl-[acyl-carrier protein] + Malonyl-[acyl-carrier protein] <=> 3-Oxotetradecanoyl-[acp] + CO2 + Acyl-carrier protein (R04726, EC 2.3.1.179). Catalysed by 3-oxoacyl-[acyl-carrier-protein] synthase II: fabF.
* 3-Oxotetradecanoyl-[acp] <=> (3R)-3-Hydroxytetradecanoyl-[acyl-carrier protein]. (3R)-3-Hydroxytetradecanoyl-[acyl-carrier protein] + NADP+ <=> 3-Oxotetradecanoyl-[acp] + NADPH + H+ (R04566, EC 1.1.1.100). Catalysed by 3-oxoacyl-[acyl-carrier protein] reductase: MUO15_03830, fabG, MUO15_09950, MUO15_18510, MUO15_20650.
* trans-Tetradec-2-enoyl-[acp] <=> Tetradecanoyl-[acp]. Tetradecanoyl-[acp] + NAD+ <=> trans-Tetradec-2-enoyl-[acp] + NADH + H+ (R04966, EC 1.3.1.9). Catalysed by enoyl-[acyl-carrier protein] reductase I: fabI.
* trans-Tetradec-2-enoyl-[acp] <=> Tetradecanoyl-[acp]. Tetradecanoyl-[acp] + NADP+ <=> trans-Tetradec-2-enoyl-[acp] + NADPH + H+ (R04967, EC 1.3.1.10). Catalysed by enoyl-[acyl-carrier protein] reductase I: fabI.
* Tetradecanoyl-[acp] + Malonyl-[acyl-carrier protein] => 3-Oxohexadecanoyl-[acp]. Tetradecanoyl-[acp] + Malonyl-[acyl-carrier protein] <=> 3-Oxohexadecanoyl-[acp] + CO2 + Acyl-carrier protein (R04968, EC 2.3.1.179). Catalysed by 3-oxoacyl-[acyl-carrier-protein] synthase II: fabF.
* 3-Oxohexadecanoyl-[acp] <=> (3R)-3-Hydroxypalmitoyl-[acyl-carrier protein]. (3R)-3-Hydroxypalmitoyl-[acyl-carrier protein] + NADP+ <=> 3-Oxohexadecanoyl-[acp] + NADPH + H+ (R04543, EC 1.1.1.100). Catalysed by 3-oxoacyl-[acyl-carrier protein] reductase: MUO15_03830, fabG, MUO15_09950, MUO15_18510, MUO15_20650.
* trans-Hexadec-2-enoyl-[acp] <=> Hexadecanoyl-[acp]. Hexadecanoyl-[acp] + NAD+ <=> trans-Hexadec-2-enoyl-[acp] + NADH + H+ (R04969, EC 1.3.1.9). Catalysed by enoyl-[acyl-carrier protein] reductase I: fabI.
* trans-Hexadec-2-enoyl-[acp] <=> Hexadecanoyl-[acp]. Hexadecanoyl-[acp] + NADP+ <=> trans-Hexadec-2-enoyl-[acp] + NADPH + H+ (R04970, EC 1.3.1.10). Catalysed by enoyl-[acyl-carrier protein] reductase I: fabI.
* Hexadecanoic acid => Palmitoyl-CoA. ATP + Hexadecanoic acid + CoA <=> AMP + Palmitoyl-CoA + Diphosphate (R01280, EC 6.2.1.3). Catalysed by long-chain-fatty-acid---CoA ligase: MUO15_00105, MUO15_06775, MUO15_10950, MUO15_12825, MUO15_18160.
* Acyl-[acyl-carrier protein] + Malonyl-[acyl-carrier protein] => 3-Oxoacyl-[acyl-carrier protein]. Acyl-[acyl-carrier protein] + Malonyl-[acyl-carrier protein] <=> 3-Oxoacyl-[acyl-carrier protein] + CO2 + Acyl-carrier protein (R02768, EC 2.3.1.179). Catalysed by 3-oxoacyl-[acyl-carrier-protein] synthase II: fabF.
* 3-Oxoacyl-[acyl-carrier protein] <=> (3R)-3-Hydroxyacyl-[acyl-carrier protein]. (3R)-3-Hydroxyacyl-[acyl-carrier protein] + NADP+ <=> 3-Oxoacyl-[acyl-carrier protein] + NADPH + H+ (R02767, EC 1.1.1.100). Catalysed by 3-oxoacyl-[acyl-carrier protein] reductase: MUO15_03830, fabG, MUO15_09950, MUO15_18510, MUO15_20650.
* trans-2,3-Dehydroacyl-[acyl-carrier protein] <=> Acyl-[acyl-carrier protein]. Acyl-[acyl-carrier protein] + NAD+ <=> trans-2,3-Dehydroacyl-[acyl-carrier protein] + NADH + H+ (R01403, EC 1.3.1.9). Catalysed by enoyl-[acyl-carrier protein] reductase I: fabI.
* trans-2,3-Dehydroacyl-[acyl-carrier protein] <=> Acyl-[acyl-carrier protein]. Acyl-[acyl-carrier protein] + NADP+ <=> trans-2,3-Dehydroacyl-[acyl-carrier protein] + NADPH + H+ (R01404, EC 1.3.1.10). Catalysed by enoyl-[acyl-carrier protein] reductase I: fabI.
* Hexadecanoyl-[acp] + Malonyl-[acyl-carrier protein] => 3-Oxostearoyl-[acp]. Hexadecanoyl-[acp] + Malonyl-[acyl-carrier protein] <=> 3-Oxostearoyl-[acp] + Acyl-carrier protein + CO2 (R07762, EC 2.3.1.179). Catalysed by 3-oxoacyl-[acyl-carrier-protein] synthase II: fabF.
* 3-Oxostearoyl-[acp] <=> (3R)-3-Hydroxyoctadecanoyl-[acyl-carrier protein]. 3-Oxostearoyl-[acp] + NADPH + H+ <=> (3R)-3-Hydroxyoctadecanoyl-[acyl-carrier protein] + NADP+ (R07763, EC 1.1.1.100). Catalysed by 3-oxoacyl-[acyl-carrier protein] reductase: MUO15_03830, fabG, MUO15_09950, MUO15_18510, MUO15_20650.
* (2E)-Octadecenoyl-[acp] <=> Octadecanoyl-[acyl-carrier protein]. (2E)-Octadecenoyl-[acp] + NADH + H+ <=> Octadecanoyl-[acyl-carrier protein] + NAD+ (R07765, EC 1.3.1.9). Catalysed by enoyl-[acyl-carrier protein] reductase I: fabI.
* Long-chain fatty acid => Long-chain acyl-CoA. ATP + Long-chain fatty acid + CoA <=> AMP + Diphosphate + Long-chain acyl-CoA (R00390, EC 6.2.1.3). Catalysed by long-chain-fatty-acid---CoA ligase: MUO15_00105, MUO15_06775, MUO15_10950, MUO15_12825, MUO15_18160.

Other genes on the map
* acpP (MUO15_04375): acyl carrier protein [K02078]

This pathway is Fatty acid biosynthesis - Halobacillus amylolyticus.
KEGG pathway hamy00061
Class: Metabolism > Lipid metabolism

Modules complete in this genome
* beta-Oxidation, acyl-CoA synthesis (M00086)
* Fatty acid biosynthesis, initiation (M00082)
